Organism: Gossypium hirsutum
Source: MapMan bin assignment (PLAZA 5.0)

Genes assigned to this bin (2):
- Gohir.A06G204500
- Gohir.D06G217000

MapMan bin: Coenzyme metabolism > iron-sulfur cluster assembly machinery > cytosolic CIA system > transfer phase > assembly factor (NAR1)
Identifier: 7.11.3.2.4
Parent bin: Coenzyme metabolism > iron-sulfur cluster assembly machinery > cytosolic CIA system > transfer phase
